One subsystem of Path2Models BMID000000141997, a genome-scale metabolic model of Cryptococcus neoformans var. neoformans serotype D (strain B-3501A): 15 reactions and 16 genes.
The model assigns no subsystems; reactions are grouped by the KEGG pathway of their KEGG reaction, so a group may be only a fragment of its pathway. Arrows are two-way because the pipeline did not curate directions.

reaction | equation | compartment | EC | gene rule | PMID
ATP:L-aspartate 4-phosphotransferase | ATP + L-aspartate(1-) <-> 4-phosphonato-L-aspartic acid(2-) + ADP | intracellular | 2.7.2.4 | CNBH1910 | -
L-Aspartate-4-semialdehyde:NADP+ oxidoreductase (phosphorylating) | H(+) + 4-phosphonato-L-aspartic acid(2-) + NADPH <-> L-aspartate 4-semialdehyde + NADP(+) + phosphate | intracellular | 1.2.1.11 | CNBA2300 | -
L-Homoserine:NAD+ oxidoreductase | H(+) + NADH(2-) + L-aspartate 4-semialdehyde <-> L-homoserine zwitterion + NAD(+) | intracellular | 1.1.1.3 | CNBJ1420 | -
L-homoserine:NADP+ oxidoreductase | H(+) + L-aspartate 4-semialdehyde + NADPH <-> L-homoserine zwitterion + NADP(+) | intracellular | 1.1.1.3 | CNBJ1420 | -
L-2-Aminoadipate-6-semialdehyde:NAD(P)+ 6-oxidoreductase | H(+) + alpha-Aminoadipoyl-S-acyl enzyme + NADPH <-> allysine zwitterion + NADP(+) + Holo-Lys2 | intracellular | 1.2.1.31 | CNBA6940 or CNBG4570 | -
L-2-Aminoadipate-6-semialdehyde:NAD(P)+ 6-oxidoreductase | L-Aminoadipate_adenylate + Holo-Lys2 <-> H(+) + AMP + alpha-Aminoadipoyl-S-acyl enzyme | intracellular | 1.2.1.31 | CNBA6940 or CNBG4570 | -
N6-(L-1,3-Dicarboxypropyl)-L-lysine:NADP+ oxidoreductase | H2O + L-saccharopine + NADP(+) <-> H(+) + allysine zwitterion + NADPH + L-glutamate | intracellular | 1.5.1.10, 1.5.1.9 | CNBA2210 | -
L-2-aminoadipate:2-oxoglutarate aminotransferase | 2-oxoglutarate + L-2-aminoadipate <-> 2-oxoadipate(2-) + L-glutamate | intracellular | 2.6.1.39 | CNBB2510 or CNBF0280 | -
(1R,2S)-1-hydroxybutane-1,2,4-tricarboxylate:NAD+ oxidoreductase (decarboxylating) | NAD(+) + (1R,2S)-homoisocitrate <-> NADH(2-) + CO(2) + 2-oxoadipate(2-) | intracellular | 1.1.1.286, 1.1.1.87 | CNBD2460 | -
N6-(L-1,3-Dicarboxypropyl)-L-lysine:NAD+ oxidoreductase (L-lysine-forming) | H2O + L-saccharopine + NAD(+) <-> H(+) + NADH(2-) + 2-oxoglutarate + L-lysinium(1+) | intracellular | 1.5.1.7 | CNBD0140 or CNBA2210 | -
acetyl-CoA:2-oxoglutarate C-acetyltransferase (thioester-hydrolysing, carboxymethyl forming) | H2O + 2-oxoglutarate + acetyl-CoA(4-) <-> H(+) + (2R)-homocitrate + CoA | intracellular | 2.3.3.14, 4.1.3.21 | CNBD5100 | -
2-Hydroxybutane-1,2,4-tricarboxylate hydro-lyase | H2O + but-1-ene-1,2,4-tricarboxylate <-> (2R)-homocitrate | intracellular | 4.2.1.114, 4.2.1.36, 4.2.1.79 | CNBD3720 or CNBG3200 or CNBM1650 | -
L-aspartate-4-semialdehyde hydro-lyase [adding pyruvate and cyclizing; (2S,4S)-4-hydroxy-2,3,4,5-tetrahydrodipicolinate-forming] | pyruvate + L-aspartate 4-semialdehyde <-> H(+) + H2O + (4S)-4-hydroxy-2,3,4,5-tetrahydro-(2S)-dipicolinate | intracellular | 4.3.3.-, 4.3.3.7 | CNBJ0860 | -
L-2-aminoadipate-6-semialdehyde:NAD(P)+ 6-oxidoreductase | H(+) + L-2-aminoadipate + ATP <-> diphosphate(3-) + L-Aminoadipate_adenylate | intracellular | 1.2.1.31 | CNBA6940 or CNBG4570 | -
Homoisocitrate hydro-lyase | H2O + but-1-ene-1,2,4-tricarboxylate <-> (1R,2S)-homoisocitrate | intracellular | 4.2.1.114, 4.2.1.36 | CNBK2910 | -

Genes: CNBH1910, CNBA2300, CNBJ1420, CNBJ0860, CNBD0140, CNBA2210, CNBA6940, CNBG4570, CNBD2460, CNBK2910, CNBD5100, CNBB2510, CNBF0280, CNBD3720, CNBG3200, CNBM1650

Subsystem: Lysine biosynthesis